EMBL GEMs Streptococcus marmotae HTS5: Lipids
Organism: Streptococcus marmotae HTS5
3 reactions and 1 gene.
The model file names no subsystems; reactions are grouped by the subsystem or pathway that their identifiers have in BiGG, VMH, KEGG or MetaCyc, so a group may be only a fragment of its pathway.

1. Acetyl CoA C acyltransferase  dodecanoyl CoA
   Acetyl-CoA + Dodecanoyl CoA n C120CoA <=> 3-Oxotetradecanoyl-CoA + CoA  (cytosol)

2. Acyl CoA dehydrogenase  2 methylbutnoyl CoA, EC 1.3.99.2
   O2 + 2 2-Methylbutanoyl-CoA => 2 H2O + 2 Trans-2-Methylbut-2-enoyl-CoA  (cytosol)

3. Acyl CoA dehydrogenase  dodecanoyl CoA
   NAD+ + Dodecanoyl CoA n C120CoA <=> H+ + NADH + Trans Dodec 2 enoyl CoA  (cytosol)
   Genes: WP_067090125.1